Organism: Setaria italica
Source: MapMan bin assignment (PLAZA 5.0)

Genes assigned to this bin (3):
- Seita.1G284700
- Seita.7G078800
- Seita.7G222200

MapMan bin: Protein biosynthesis > ribosome biogenesis > large ribosomal subunit (LSU) > LSU proteome > component RPL12
Identifier: 17.1.2.1.12
Parent bin: Protein biosynthesis > ribosome biogenesis > large ribosomal subunit (LSU) > LSU proteome
